Organism: Metarhizium anisopliae BRIP 53293. Proteins placed by automatic annotation (unreviewed entries).

Sub-pathway: alpha-D-mannose 1-phosphate from D-fructose 6-phosphate
Step 1 of 2: mannose-6-phosphate isomerase (EC 5.3.1.8). Genes: H634G_10669 (A0A0D9NJC9), H634G_08217 (A0A0D9NRN2)
  D-mannose 6-phosphate = D-fructose 6-phosphate [RHEA:12356]
Step 2 of 2: phosphomannomutase (EC 5.4.2.8). Genes: H634G_01104 (A0A0D9PA36)
  alpha-D-mannose 1-phosphate = D-mannose 6-phosphate [RHEA:11140]

Sub-pathway: GDP-alpha-D-mannose from alpha-D-mannose 1-phosphate (GTP route)
Step 1 of 1: mannose-1-phosphate guanylyltransferase (EC 2.7.7.13). Genes: H634G_03187 (A0A0D9P6T5)
  alpha-D-mannose 1-phosphate + GTP + H(+) = GDP-alpha-D-mannose + diphosphate [RHEA:15229]

Pathway: GDP-alpha-D-mannose biosynthesis (nucleotide-sugar biosynthesis) in Metarhizium anisopliae BRIP 53293.
